Ergothioneine biosynthesis in Nocardioides ginsengisegetis

Class: Amino-acid biosynthesis. Proteins placed by automatic annotation (unreviewed entries).

Member: glutamate--cysteine ligase (EC 6.3.2.2). Genes: egtA (FB382_002105, A0A7W3J0E6)
  L-cysteine + L-glutamate + ATP = gamma-L-glutamyl-L-cysteine + ADP + phosphate + H(+) [RHEA:13285]
Member: L-histidine N(alpha)-methyltransferase (EC 2.1.1.44). Genes: egtD (FB382_002102, A0A7W3J026)
  L-histidine + 3 S-adenosyl-L-methionine = hercynine + 3 S-adenosyl-L-homocysteine + 3 H(+) [RHEA:38471]
Member: gamma-glutamyl hercynylcysteine S-oxide synthase (EC 1.14.99.50). Genes: egtB (FB382_002104, A0A7W3J000)
  gamma-L-glutamyl-L-cysteine + hercynine + O2 = gamma-L-glutamyl-hercynylcysteine S-oxide + H2O [RHEA:42672]
Member: gamma-glutamyl hercynylcysteine S-oxide hydrolase (EC 3.5.1.118). Genes: egtC (FB382_002103, A0A7W3J048)
  gamma-L-glutamyl-hercynylcysteine S-oxide + H2O = S-(hercyn-2-yl)-L-cysteine S-oxide + L-glutamate [RHEA:42684]
